XMP biosynthesis via de novo pathway in Neisseria sicca ATCC 29256

Class: Purine metabolism. Proteins placed by automatic annotation (unreviewed entries).

Sub-pathway: XMP from IMP
Step 1 of 1: IMP dehydrogenase (EC 1.1.1.205). Genes: guaB (NEISICOT_00894, C6M303)
  IMP + NAD(+) + H2O = XMP + NADH + H(+) [RHEA:11708]
